# Lipid metabolism > glycerolipid biosynthesis > phosphatidate > endoplasmic reticulum phosphatidate biosynthesis > lysophosphatidate acyltransferase (LPAT)

Organism: Panicum hallii
Source: MapMan bin assignment (PLAZA 5.0)

Genes assigned to this bin (4):
- Pahal.3G446500
- Pahal.8G242300
- Pahal.3G223800
- Pahal.5G133800

Identifier: 5.2.1.2.4
Parent bin: Lipid metabolism > glycerolipid biosynthesis > phosphatidate > endoplasmic reticulum phosphatidate biosynthesis
